# RNA processing > RNA modification > pseudouridylation > Pus10-type tRNA pseudouridine synthase

Organism: Galdieria sulphuraria
Source: MapMan bin assignment (Mercator4 X4, Ensembl Plants 39)

Genes assigned to this bin (1):
- Gasu_45550 (uncharacterized protein)

Identifier: 16.7.2.7
Parent bin: RNA processing > RNA modification > pseudouridylation
